# Cenpe
Organism: Mus musculus (translated from human by orthology)
Evidence: text mining, prediction, high-throughput screens or automatic expansion of pathway diagrams; not curated as such by hand
Identifier: E9QKK1

Text-mined or predicted regulation:
Transcription factors without a cited paper, each regulates transcription of Cenpe: Ctcf, Esr1, Ets1, Foxa1, Gata2, Gata3, Hnf4a, Spi1, Stat1 [PAZAR, DoRothEA confidence D]; E2f1 [ARACNe-GTEx, PAZAR, DoRothEA confidence D]; Ep300, Mafk [ENCODE-proximal]; Satb1 [ReMap, DoRothEA confidence D]